# Pentose and glucuronate interconversions - Brenneria rubrifaciens
KEGG pathway brb00040
Organism: Brenneria rubrifaciens (Prokaryotes > Bacteria > Enterobacteria > Brenneria)
The steps and any description are KEGG's general ones. This genome's genes are matched to them by orthology.
Class: Metabolism > Carbohydrate metabolism

## Glucuronate degradation, glucuronate => pyruvate + glyceraldehyde-3P (module M00061, complete in this genome)
1) D-Glucuronate <=> D-Fructuronate (R01482, EC 5.3.1.12). Catalysed by glucuronate isomerase: EH207_02200.
2) D-Fructuronate <=> D-Mannonate. D-Mannonate + NAD+ <=> D-Fructuronate + NADH + H+ (R02454, EC 1.1.1.57). Catalysed by fructuronate reductase: EH207_04460.
3) D-Mannonate <=> 2-Dehydro-3-deoxy-D-gluconate. D-Mannonate <=> 2-Dehydro-3-deoxy-D-gluconate + H2O (R05606, EC 4.2.1.8). Catalysed by mannonate dehydratase: uxuA (EH207_04465).
4) 2-Dehydro-3-deoxy-D-gluconate <=> 2-Dehydro-3-deoxy-6-phospho-D-gluconate. ATP + 2-Dehydro-3-deoxy-D-gluconate <=> ADP + 2-Dehydro-3-deoxy-6-phospho-D-gluconate (R01541, EC 2.7.1.45). Catalysed by 2-dehydro-3-deoxygluconokinase: EH207_17190.
5) 2-Dehydro-3-deoxy-6-phospho-D-gluconate <=> Pyruvate + D-Glyceraldehyde 3-phosphate. 2-Dehydro-3-deoxy-6-phospho-D-gluconate <=> D-Glyceraldehyde 3-phosphate + Pyruvate (R05605, EC 4.1.2.14). Catalysed by 2-dehydro-3-deoxyphosphogluconate aldolase / (4S)-4-hydroxy-2-oxoglutarate aldolase: EH207_09695.

## Further reactions
- UDP-glucose <=> UDP-glucuronate. UDP-glucose + H2O + 2 NAD+ <=> UDP-glucuronate + 2 NADH + 2 H+ (R00286, EC 1.1.1.22). Catalysed by UDPglucose 6-dehydrogenase: EH207_05905.
- D-Glucose 1-phosphate => UDP-glucose. UTP + D-Glucose 1-phosphate <=> Diphosphate + UDP-glucose (R00289, EC 2.7.7.9). Catalysed by UTP--glucose-1-phosphate uridylyltransferase: EH207_05910, galU (EH207_09130).
- D-Galacturonate <=> D-Tagaturonate (R01983, EC 5.3.1.12). Catalysed by glucuronate isomerase: EH207_02200.
- 3-Dehydro-L-gulonate 6-phosphate => L-Xylulose 5-phosphate. 3-Dehydro-L-gulonate 6-phosphate + H+ <=> L-Xylulose 5-phosphate + CO2 (R07125, EC 4.1.1.85). Catalysed by 3-dehydro-L-gulonate-6-phosphate decarboxylase: EH207_15805.
- Pectate => 4-(4-Deoxy-alpha-D-gluc-4-enuronosyl)-D-galacturonate. Pectate <=> 4-(4-Deoxy-alpha-D-gluc-4-enuronosyl)-D-galacturonate + Pectate (R02361, EC 4.2.2.2). Catalysed by pectate lyase: EH207_00510.
- D-Ribulose 5-phosphate <=> D-Xylulose 5-phosphate (R01529, EC 5.1.3.1). Catalysed by ribulose-phosphate 3-epimerase: EH207_00475, rpe (EH207_17935).
- D-Ribulose <=> D-Ribulose 5-phosphate. ATP + D-Ribulose <=> ADP + D-Ribulose 5-phosphate (R01526, EC 2.7.1.16). Catalysed by L-ribulokinase: EH207_08915.
- L-Arabinose <=> L-Ribulose (R01761, EC 5.3.1.4). Catalysed by L-arabinose isomerase: EH207_08920.
- L-Ribulose <=> L-Ribulose 5-phosphate. ATP + L-Ribulose <=> ADP + L-Ribulose 5-phosphate (R02439, EC 2.7.1.16). Catalysed by L-ribulokinase: EH207_08915.
- L-Ribulose 5-phosphate <=> L-Xylulose 5-phosphate (R03244, EC 5.1.3.22). Catalysed by L-ribulose-5-phosphate 3-epimerase: EH207_15810.
- L-Ribulose 5-phosphate <=> D-Xylulose 5-phosphate (R05850, EC 5.1.3.4). Catalysed by L-ribulose-5-phosphate 4-epimerase: araD (EH207_08010), EH207_15815.

## Modules complete in this genome
- Glucuronate degradation, glucuronate => pyruvate + glyceraldehyde-3P (M00061)
